Protein biosynthesis > translation elongation > eEF2 mRNA-translocation factor activity
Oryza sativa Kitaake, MapMan bin assignment (PLAZA 5.0)

Identifier: 17.5.2
Parent bin: Protein biosynthesis > translation elongation
Child terms with annotated genes: Protein biosynthesis > translation elongation > eEF2 mRNA-translocation factor activity > mRNA-translocation factor (eEF2) (4); Protein biosynthesis > translation elongation > eEF2 mRNA-translocation factor activity > regulatory eEF2 diphthamide-modification (9)

Protein biosynthesis > translation elongation > eEF2 mRNA-translocation factor activity > mRNA-translocation factor (eEF2) (4):
OsKitaake01g308100, OsKitaake01g319600, OsKitaake02g188800, OsKitaake04g008400

Protein biosynthesis > translation elongation > eEF2 mRNA-translocation factor activity > regulatory eEF2 diphthamide-modification (9):
OsKitaake02g377800, OsKitaake02g382100, OsKitaake03g181500, OsKitaake03g271900, OsKitaake03g366800, OsKitaake04g191600, OsKitaake08g184800, OsKitaake09g127600, OsKitaake11g098400
